Pathway: Monobactam biosynthesis - Weissella hellenica
KEGG pathway whe00261
Organism: Weissella hellenica (Prokaryotes > Bacteria > Bacilli > Weissella)
Derived from the reference map by orthology, which does not show that the pathway is active here.
Class: Metabolism > Biosynthesis of other secondary metabolites

Monobactams are beta-lactam antibiotics containing a monocyclic beta-lactam nucleus, which is structurally different from penicillin and cephalosporin core structures with another fused ring. This diagram shows biosynthesis of nocardicin A, a naturally occurring monobactam, via the pentapeptide formed by condensation of L-4-hydroxyphenylglycine (L-pHPG), L-arginine and L-serine. Other naturally occurring monobactams are also shown but the biosynthetic pathway is not yet fully characterized. Sulfazecin and other 3-aminomonobactamic acid derivatives are derived from serine or threonine, and tabtoxinine-beta-lactam is a phytotoxin. Aztreonam, a synthetic monobactam originally isolated as SQ 26,180 from Chromobacterium violaceum, is the first clinically used monobactam.

Reactions
  L-Aspartate => 4-Phospho-L-aspartate. ATP + L-Aspartate <=> ADP + 4-Phospho-L-aspartate (R00480, EC 2.7.2.4). Catalysed by aspartate kinase: EFA59_03080.
  Pyruvate + L-Aspartate 4-semialdehyde => (2S,4S)-4-Hydroxy-2,3,4,5-tetrahydrodipicolinate. L-Aspartate 4-semialdehyde + Pyruvate <=> (2S,4S)-4-Hydroxy-2,3,4,5-tetrahydrodipicolinate + H2O (R10147, EC 4.3.3.7). Catalysed by 4-hydroxy-tetrahydrodipicolinate synthase: dapA (EFA59_03105).
  (2S,4S)-4-Hydroxy-2,3,4,5-tetrahydrodipicolinate => 2,3,4,5-Tetrahydrodipicolinate. 2,3,4,5-Tetrahydrodipicolinate + NAD+ + H2O <=> (2S,4S)-4-Hydroxy-2,3,4,5-tetrahydrodipicolinate + NADH + H+ (R04198, EC 1.17.1.8). Catalysed by 4-hydroxy-tetrahydrodipicolinate reductase: EFA59_03110.
  (2S,4S)-4-Hydroxy-2,3,4,5-tetrahydrodipicolinate => 2,3,4,5-Tetrahydrodipicolinate. 2,3,4,5-Tetrahydrodipicolinate + NADP+ + H2O <=> (2S,4S)-4-Hydroxy-2,3,4,5-tetrahydrodipicolinate + NADPH + H+ (R04199, EC 1.17.1.8). Catalysed by 4-hydroxy-tetrahydrodipicolinate reductase: EFA59_03110.

Other genes on the map
  EFA59_03120: aspartate-semialdehyde dehydrogenase [K00133; EC 1.2.1.11]
